# RNA processing > pre-RNA splicing > U2-type-intron-specific major spliceosome > U5 small nuclear ribonucleoprotein particle (snRNP) > protein factor (SNU114/U5-116kDa)

Organism: Oryza sativa Japonica Group
Source: MapMan bin assignment (MapMan store resource 541)

Genes assigned to this bin (1):
- LOC4341492 (110 kDa U5 small nuclear ribonucleoprotein component CLO)

Identifier: 16.1.1.4.2
Parent bin: RNA processing > pre-RNA splicing > U2-type-intron-specific major spliceosome > U5 small nuclear ribonucleoprotein particle (snRNP)
